13-LOX and 13-HPL pathway

Organism: Oryza punctata
Source: Plant Reactome R-OPU-1119618; GO: lipoxygenase pathway (GO:0019372)

Inferred computationally, by protein orthology, from the curated rice pathway; names of forms and residue numbers follow that pathway's proteins.

Part of: Secondary metabolism

Steps (the source gives no order):

Step 1: Lipoxygenase
Reaction: LINA + O2 → 13-HPOD
Location: cytosol
Where:
  LINA = linoleic acid
  13-HPOD = 13(S)-HPODE

Step 2: O2+linolenate->13-HPOT
Reaction: ALA + O2 → 13-HPOT
Location: cytosol
Enzyme or catalyst: Linoleate 13S-lipoxygenase., linoleate 13S-lipoxygenase activity (EC 1.13.11.12)
Where:
  ALA = alpha-linolenic acid
  13-HPOT = (9Z,11E,13S,15Z)-13-hydroperoxyoctadeca-9,11,15-trienoic acid
  Linoleate 13S-lipoxygenase. = any of OPUNC03G05630, OPUNC04G12010, OPUNC02G06340, Homologues of lipoxygenase (LOC_OS08G39850.1)
  Homologues of lipoxygenase (LOC_OS08G39850.1) = any of OPUNC08G18090, OPUNC08G18100
Follows, from another pathway: a phosphatidylcholine+H2O->a 1-acyl-2-lyso-glycerophosphocholine+linolenate (in Jasmonic acid biosynthesis)

Members (5): OPUNC02G06340, OPUNC03G05630, OPUNC04G12010, OPUNC08G18090, OPUNC08G18100